One subsystem of EMBL GEMs Catelliglobosispora koreensis DSM 44566, a genome-scale metabolic model of Catelliglobosispora koreensis DSM 44566: 135 reactions and 122 genes.
The model file names no subsystems; reactions are grouped by the subsystem or pathway that their identifiers have in BiGG, VMH, KEGG or MetaCyc, so a group may be only a fragment of its pathway.

1. Acyl-carrier protein synthase, EC 2.7.8.7
   Apoprotein + Coenzyme A => Acyl carrier protein + H+ + Adenosine 3',5'-bisphosphate  (cytosol)
   Genes: WP_020519529.1 or WP_020520418.1

2. 4-aminobenzoate synthase, EC 4.1.3.38
   4-amino-4-deoxychorismate => 4-Aminobenzoate + H+ + Pyruvate  (cytosol)
   Genes: WP_020519987.1 or WP_085952217.1

3. Dihydropteroate synthase, EC 2.5.1.15
   4-Aminobenzoate + 6-hydroxymethyl-dihydropterin pyrophosphate => Dihydropteroate + Diphosphate  (cytosol)
   Genes: WP_020520034.1 or WP_083929593.1

4. Dihydrofolate synthase, EC 6.3.2.17
   ATP + Dihydropteroate + L-Glutamate => ADP + 7,8-Dihydrofolate + H+ + Phosphate  (cytosol)
   Genes: WP_020522309.1

5. Dihydrofolate reductase, EC 1.5.1.3
   7,8-Dihydrofolate + H+ + Nicotinamide adenine dinucleotide phosphate - reduced <=> Nicotinamide adenine dinucleotide phosphate + 5,6,7,8-Tetrahydrofolate  (cytosol)

6. 1-deoxy-D-xylulose 5-phosphate synthase, EC 2.2.1.7
   Glyceraldehyde 3-phosphate + H+ + Pyruvate => CO2 + 1-deoxy-D-xylulose 5-phosphate  (cytosol)
   Genes: WP_020523590.1

7. 1-deoxy-D-xylulose reductoisomerase, EC 1.1.1.267
   1-deoxy-D-xylulose 5-phosphate + H+ + Nicotinamide adenine dinucleotide phosphate - reduced => 2-C-methyl-D-erythritol 4-phosphate + Nicotinamide adenine dinucleotide phosphate  (cytosol)
   Genes: WP_020523419.1

8. 2-C-methyl-D-erythritol 4-phosphate cytidylyltransferase, EC 2.7.7.60
   2-C-methyl-D-erythritol 4-phosphate + CTP + H+ => 4-(cytidine 5'-diphospho)-2-C-methyl-D-erythritol + Diphosphate  (cytosol)
   Genes: WP_026208724.1

9. 4-(cytidine 5'-diphospho)-2-C-methyl-D-erythritol kinase, EC 2.7.1.148
   4-(cytidine 5'-diphospho)-2-C-methyl-D-erythritol + ATP => 2-phospho-4-(cytidine 5'-diphospho)-2-C-methyl-D-erythritol + ADP + H+  (cytosol)
   Genes: WP_020525901.1

10. 2-C-methyl-D-erythritol 2,4-cyclodiphosphate synthase, EC 4.6.1.12
   2-phospho-4-(cytidine 5'-diphospho)-2-C-methyl-D-erythritol => 2-C-methyl-D-erythritol 2,4-cyclodiphosphate + CMP  (cytosol)
   Genes: WP_040391546.1

11. 2C-methyl-D-erythritol 2,4 cyclodiphosphate dehydratase
   2-C-methyl-D-erythritol 2,4-cyclodiphosphate + Nicotinamide adenine dinucleotide - reduced => 1-hydroxy-2-methyl-2-(E)-butenyl 4-diphosphate + H2O + Nicotinamide adenine dinucleotide  (cytosol)
   Genes: WP_026208794.1

12. 1-hydroxy-2-methyl-2-(E)-butenyl 4-diphosphate reductase (dmpp), EC 1.17.1.2
   H+ + 1-hydroxy-2-methyl-2-(E)-butenyl 4-diphosphate + Nicotinamide adenine dinucleotide - reduced => Dimethylallyl diphosphate + H2O + Nicotinamide adenine dinucleotide  (cytosol)
   Genes: WP_020521208.1 or WP_020525702.1

13. Dimethylallyltranstransferase, EC 2.5.1.1
   Dimethylallyl diphosphate + Isopentenyl diphosphate => Geranyl diphosphate + Diphosphate  (cytosol)
   Genes: WP_020521276.1 or WP_020522065.1 or WP_083929448.1

14. Geranyltranstransferase, EC 2.5.1.10
   Geranyl diphosphate + Isopentenyl diphosphate => Farnesyl diphosphate + Diphosphate  (cytosol)
   Genes: WP_020521276.1 or WP_020525718.1 or WP_083929448.1

15. Octaprenyl pyrophosphate synthase, EC 2.5.1.90
   Farnesyl diphosphate + 5 Isopentenyl diphosphate => All-trans-Octaprenyl diphosphate + 5 Diphosphate  (cytosol)
   Genes: WP_020526069.1

16. 1,4-dihydroxy-2-naphthoate octaprenyltransferase, EC 2.5.1.74
   1,4-Dihydroxy-2-naphthoate + H+ + All-trans-Octaprenyl diphosphate => 2-Demethylmenaquinol 8 + CO2 + Diphosphate  (cytosol)
   Genes: WP_020522452.1 and WP_083929553.1

17. S-adenosylmethione:2-demthylmenaquinole methyltransferase (menaquinone 8), EC 2.1.1.163
   2-Demethylmenaquinol 8 + S-Adenosyl-L-methionine => S-Adenosyl-L-homocysteine + H+ + Menaquinol 8  (cytosol)
   Genes: WP_020519730.1 or WP_020524073.1

18. Isopentenyl-diphosphate D-isomerase, EC 5.3.3.2
   Isopentenyl diphosphate <=> Dimethylallyl diphosphate  (cytosol)
   Genes: WP_020521862.1 or WP_020522537.1

19. 1-hydroxy-2-methyl-2-(E)-butenyl 4-diphosphate reductase (ipdp), EC 1.17.1.2
   H+ + 1-hydroxy-2-methyl-2-(E)-butenyl 4-diphosphate + Nicotinamide adenine dinucleotide - reduced => H2O + Isopentenyl diphosphate + Nicotinamide adenine dinucleotide  (cytosol)
   Genes: WP_020521208.1 or WP_020525702.1

20. Pyridoxine 5'-phosphate synthase
   1-deoxy-D-xylulose 5-phosphate + Nicotinamide adenine dinucleotide + O-Phospho-4-hydroxy-L-threonine => CO2 + H+ + 2 H2O + Nicotinamide adenine dinucleotide - reduced + Pyridoxine 5'-phosphate + Phosphate  (cytosol)

21. Pyridoxine 5'-phosphate oxidase, EC 1.4.3.5
   O2 + Pyridoxine 5'-phosphate => Hydrogen peroxide + Pyridoxal 5'-phosphate  (cytosol)
   Genes: WP_020520419.1 or WP_020525982.1

22. D-alanine transaminase
   D-Alanine + Pyridoxal 5'-phosphate => Pyridoxamine 5'-phosphate + Pyruvate  (cytosol)

23. Hypothetical enyme, EC 3.1.3.74
   H2O + Pyridoxamine 5'-phosphate => Phosphate + Pyridoxamine  (cytosol)
   Genes: WP_020521076.1

24. Pyridoxamine 5'-phosphate oxidase, EC 1.4.3.5
   H2O + O2 + Pyridoxamine 5'-phosphate => Hydrogen peroxide + Ammonium + Pyridoxal 5'-phosphate  (cytosol)
   Genes: WP_020520419.1 or WP_020525982.1

25. Alanine transaminase
   L-Alanine + Pyridoxal 5'-phosphate => Pyridoxamine 5'-phosphate + Pyruvate  (cytosol)

26. Pyridoxal 5-phosphate phosphatase, EC 3.1.3.74
   H2O + Pyridoxal 5'-phosphate => Phosphate + Pyridoxal  (cytosol)
   Genes: WP_020521076.1 or WP_020522642.1 or WP_026208553.1

27. Pyridoxal kinase, EC 2.7.1.35
   ATP + Pyridoxal => ADP + H+ + Pyridoxal 5'-phosphate  (cytosol)

28. Pyridoxine 5-phosphate phosphatase, EC 3.1.3.74
   H2O + Pyridoxine 5'-phosphate => Phosphate + Pyridoxine  (cytosol)
   Genes: WP_020521076.1 or WP_020522642.1 or WP_026208553.1

29. Thiazole phosphate synthesis
   ATP + L-Cysteine + 1-deoxy-D-xylulose 5-phosphate + L-Tyrosine => 4-Methyl-5-(2-phosphoethyl)-thiazole + L-Alanine + AMP + CO2 + H+ + H2O + Diphosphate + 4-Hydroxy-benzyl alcohol  (cytosol)
   Genes: WP_020520447.1 or WP_051104912.1

30. Thiamine-phosphate diphosphorylase, EC 2.5.1.3
   2-Methyl-4-amino-5-hydroxymethylpyrimidine diphosphate + 4-Methyl-5-(2-phosphoethyl)-thiazole + H+ => Diphosphate + Thiamin monophosphate  (cytosol)
   Genes: WP_020520443.1 or WP_020520448.1

31. Thiamine-phosphate kinase, EC 2.7.4.16
   ATP + Thiamin monophosphate => ADP + Thiamine diphosphate  (cytosol)
   Genes: WP_020523357.1

32. Thiamin pyrophosphatase, EC 3.6.1.15
   H2O + Thiamine diphosphate => H+ + Phosphate + Thiamin monophosphate  (cytosol)
   Genes: WP_020520631.1

33. Acidphosphatase, EC 3.1.3.2
   2 H2O + Thiamine diphosphate => H+ + 2 Phosphate + Thiamin  (cytosol)
   Genes: WP_020520573.1

34. Thiamine kinase, EC 2.7.1.89
   ATP + Thiamin => ADP + H+ + Thiamin monophosphate  (cytosol)

35. S-adenosylmethione:2-demethylmenaquinone methyltransferase
   2-Demethylmenaquinone 8 + S-Adenosyl-L-methionine => S-Adenosyl-L-homocysteine + H+ + Menaquinone 8  (cytosol)
   Genes: WP_020523650.1 or WP_020523885.1 or WP_020524073.1

36. L-aspartate oxidase
   L-Aspartate + Menaquinone 8 => H+ + Iminoaspartate + Menaquinol 8  (cytosol)
   Genes: WP_020523015.1

37. Quinolinate synthase, EC 2.5.1.72
   Dihydroxyacetone phosphate + Iminoaspartate => 2 H2O + Phosphate + Quinolinate  (cytosol)
   Genes: WP_083929489.1

38. Nicotinate-nucleotide diphosphorylase (carboxylating), EC 2.4.2.19
   2 H+ + 5-Phospho-alpha-D-ribose 1-diphosphate + Quinolinate => CO2 + Nicotinate D-ribonucleotide + Diphosphate  (cytosol)
   Genes: WP_020523016.1

39. 4-amino-2-methyl-5-phosphomethylpyrimidine synthetase
   5-amino-1-(5-phospho-D-ribosyl)imidazole + H2O => 4-Amino-2-methyl-5-phosphomethylpyrimidine + 2 Formate + 4 H+  (cytosol)
   Genes: WP_020520442.1

40. Phosphomethylpyrimidine kinase, EC 2.7.4.7
   4-Amino-2-methyl-5-phosphomethylpyrimidine + ATP => 2-Methyl-4-amino-5-hydroxymethylpyrimidine diphosphate + ADP  (cytosol)
   Genes: WP_020520443.1

41. 2-Methyl-4-amino-5-hydroxymethylpyrimidine diphosphatase
   2-Methyl-4-amino-5-hydroxymethylpyrimidine diphosphate + H2O => 4-Amino-2-methyl-5-phosphomethylpyrimidine + H+ + Phosphate  (cytosol)
   Genes: WP_020520631.1

42. 4-amino-2-methyl-5-phosphomethylpyrimidine synthetase
   5-amino-1-(5-phospho-D-ribosyl)imidazole + H2O + Nicotinamide adenine dinucleotide => 4-Amino-2-methyl-5-phosphomethylpyrimidine + 2 Formate + 3 H+ + Nicotinamide adenine dinucleotide - reduced  (cytosol)
   Genes: WP_020520442.1

43. Aspartate 1-decarboxylase, EC 4.1.1.15
   L-Aspartate + H+ => Beta-Alanine + CO2  (cytosol)
   Genes: WP_020523012.1

44. Pantothenate synthase, EC 6.3.2.1
   Beta-Alanine + ATP + (R)-Pantoate => AMP + H+ + (R)-Pantothenate + Diphosphate  (cytosol)
   Genes: WP_020523011.1

45. Pantothenate kinase, EC 2.7.1.33
   ATP + (R)-Pantothenate => D-4'-Phosphopantothenate + ADP + H+  (cytosol)
   Genes: WP_020523017.1

46. Phosphopantothenate-cysteine ligase, EC 6.3.2.5
   D-4'-Phosphopantothenate + CTP + L-Cysteine => N-((R)-4-Phosphopantothenoyl)-L-cysteine + CMP + H+ + Diphosphate  (cytosol)
   Genes: WP_020520009.1 or WP_083929336.1 or WP_083929612.1

47. Phosphopantothenoylcysteine decarboxylase, EC 4.1.1.36
   N-((R)-4-Phosphopantothenoyl)-L-cysteine + H+ => CO2 + Pantetheine 4'-phosphate  (cytosol)
   Genes: WP_020520009.1 or WP_083929336.1 or WP_083929612.1

48. Pantetheine-phosphate adenylyltransferase, EC 2.7.7.3
   ATP + H+ + Pantetheine 4'-phosphate => Dephospho-CoA + Diphosphate  (cytosol)
   Genes: WP_020523364.1

49. Dephospho-CoA kinase, EC 2.7.1.24
   ATP + Dephospho-CoA => ADP + Coenzyme A + H+  (cytosol)
   Genes: WP_040390800.1

50. L-aspartate oxidase
   L-Aspartate + Ubiquinone-8 => H+ + Iminoaspartate + Ubiquinol-8  (cytosol)
   Genes: WP_020523015.1

51. L-aspartate oxidase, EC 1.5.99
   L-Aspartate + Fumarate => H+ + Iminoaspartate + Succinate  (cytosol)
   Genes: WP_020523015.1

52. L-aspartate oxidase, EC 1.4.3.16
   L-Aspartate + O2 => H+ + Hydrogen peroxide + Iminoaspartate  (cytosol)
   Genes: WP_020523015.1

53. Biotin synthase (ala-L producing)
   L-Cysteine + Dethiobiotin => L-Alanine + Biotin + 2 H+  (cytosol)
   Genes: WP_020521865.1

54. Biotin synthase, EC 2.8.1.6
   Dethiobiotin + 2 Sulfur <=> Biotin + Hydrogen sulfide  (cytosol)
   Genes: WP_020521865.1

55. Cobinamide adenyltransferase, EC 2.5.1.17
   ATP + Cobinamide + H+ <=> Adenosyl cobinamide + Inorganic triphosphate  (cytosol)
   Genes: WP_020524141.1

56. Cob(I)alamin adenosyltransferase, EC 2.5.1.17
   ATP + Cob(I)alamin + H+ <=> Adenosylcobalamin + Inorganic triphosphate  (cytosol)
   Genes: WP_020524141.1

57. Cobinamide adenyltransferase
   ATP + Cobinamide + H2O => Adenosyl cobinamide + Phosphate + Diphosphate  (cytosol)

58. Cob(I)alamin adenosyltransferase, EC 2.5.1.17
   ATP + Cob(I)alamin + H2O => Adenosylcobalamin + Phosphate + Diphosphate  (cytosol)

59. 3,4-Dihydroxy-2-butanone-4-phosphate synthase, EC 4.1.99.12
   D-Ribulose 5-phosphate => 3,4-dihydroxy-2-butanone 4-phosphate + Formate + H+  (cytosol)
   Genes: WP_020520677.1 or WP_020522484.1

60. Riboflavin synthase, EC 2.5.1.78
   4-(1-D-Ribitylamino)-5-aminouracil + 3,4-dihydroxy-2-butanone 4-phosphate => 6,7-Dimethyl-8-(1-D-ribityl)lumazine + 2 H2O + Phosphate  (cytosol)
   Genes: WP_020520018.1 and WP_020520020.1

61. Riboflavin synthase, EC 2.5.1.9
   2 6,7-Dimethyl-8-(1-D-ribityl)lumazine => 4-(1-D-Ribitylamino)-5-aminouracil + Riboflavin  (cytosol)
   Genes: WP_020520018.1 and WP_020520020.1

62. Riboflavin kinase, EC 2.7.1.26
   ATP + Riboflavin => ADP + FMN + H+  (cytosol)
   Genes: WP_020522133.1 or WP_026208801.1

63. FMN adenylyltransferase, EC 2.7.7.2
   ATP + FMN + H+ => Flavin adenine dinucleotide oxidized + Diphosphate  (cytosol)
   Genes: WP_026208801.1

64. FMN reductase, EC 1.5.1.42
   FMN + H+ + Nicotinamide adenine dinucleotide - reduced => Reduced FMN + Nicotinamide adenine dinucleotide  (cytosol)
   Genes: WP_020521823.1 or WP_020523861.1 or WP_085952244.1

65. FMN reductase, EC 1.5.1.39
   FMN + H+ + Nicotinamide adenine dinucleotide phosphate - reduced => Reduced FMN + Nicotinamide adenine dinucleotide phosphate  (cytosol)
   Genes: WP_020521823.1 or WP_020523861.1

66. Erythrose 4-phosphate dehydrogenase, EC 1.2.1.72
   D-Erythrose 4-phosphate + H2O + Nicotinamide adenine dinucleotide <=> 4-Phospho-D-erythronate + 2 H+ + Nicotinamide adenine dinucleotide - reduced  (cytosol)
   Genes: WP_020524831.1

67. Erythronate 4-phosphate (4per) dehydrogenase, EC 1.1.1.290
   4-Phospho-D-erythronate + Nicotinamide adenine dinucleotide <=> H+ + Nicotinamide adenine dinucleotide - reduced + 2-Oxo-3-hydroxy-4-phosphobutanoate  (cytosol)

68. O-Phospho-4-hydroxy-L-threonine:2-oxoglutarate aminotransferase, EC 2.6.1.52
   L-Glutamate + 2-Oxo-3-hydroxy-4-phosphobutanoate <=> 2-Oxoglutarate + O-Phospho-4-hydroxy-L-threonine  (cytosol)
   Genes: WP_020525984.1

69. 4-Hydroxy-L-threonine synthase, EC 4.2.3.1
   H2O + O-Phospho-4-hydroxy-L-threonine => 4-Hydroxy-L-threonine + Phosphate  (cytosol)
   Genes: WP_020523087.1

70. 4-Hydroxy-L-threonine kinase, EC 2.7.1
   4-Hydroxy-L-threonine + ATP => ADP + H+ + O-Phospho-4-hydroxy-L-threonine  (cytosol)

71. FAD reductase, EC 1.5.1.45
   Flavin adenine dinucleotide oxidized + H+ + Nicotinamide adenine dinucleotide - reduced => Flavin adenine dinucleotide reduced + Nicotinamide adenine dinucleotide  (cytosol)
   Genes: WP_026209152.1

72. Gamma-glutamylcysteine synthetase, EC 6.3.2.2
   ATP + L-Cysteine + L-Glutamate => ADP + Gamma-L-Glutamyl-L-cysteine + H+ + Phosphate  (cytosol)
   Genes: WP_020520521.1

73. Glutathione synthetase, EC 6.3.2.3
   ATP + Gamma-L-Glutamyl-L-cysteine + Glycine => ADP + Reduced glutathione + H+ + Phosphate  (cytosol)

74. Formaldehyde glutathione ligase (spontaneous), EC 4.4.1.22
   Formaldehyde + Reduced glutathione <=> Hydroxymethylglutathione  (cytosol)
   Genes: none (spontaneous)

75. Formaldehyde dehydrogenase, EC 1.1.1, 1.1.1.284
   Hydroxymethylglutathione + Nicotinamide adenine dinucleotide <=> S-Formylglutathione + H+ + Nicotinamide adenine dinucleotide - reduced  (cytosol)
   Genes: WP_020525675.1

76. S-Formylglutathione hydralase, EC 3.1.2.12
   S-Formylglutathione + H2O => Formate + Reduced glutathione + H+  (cytosol)

77. Glutathione oxidoreductase, EC 1.8.1.7
   Oxidized glutathione + H+ + Nicotinamide adenine dinucleotide phosphate - reduced <=> 2 Reduced glutathione + Nicotinamide adenine dinucleotide phosphate  (cytosol)

78. Glutathione hydralase (periplasmic), EC 3.4.19, 3.4.19.13
   Reduced glutathione + H2O => Cys-Gly + L-Glutamate  (periplasm)
   Genes: WP_020520521.1

79. GTP cyclohydrolase I, EC 3.5.4.16
   GTP + H2O => 2-Amino-4-hydroxy-6-(erythro-1,2,3-trihydroxypropyl)dihydropteridine triphosphate + Formate + H+  (cytosol)
   Genes: WP_026208715.1

80. Dihydroneopterin triphosphate pyrophosphatase, EC 3.6.1.67
   2-Amino-4-hydroxy-6-(erythro-1,2,3-trihydroxypropyl)dihydropteridine triphosphate + H2O => Dihydroneopterin monophosphate + H+ + Diphosphate  (cytosol)
   Genes: WP_020519567.1 or WP_020520381.1 or WP_020520631.1 or WP_020521319.1 or WP_020521754.1 or WP_020525694.1 or WP_026208778.1

81. Dihydroneopterin monophosphate dephosphorylase, EC 3.6.1.-
   Dihydroneopterin monophosphate + H2O => Dihydroneopterin + Phosphate  (cytosol)
   Genes: WP_020519567.1 or WP_026208778.1 or WP_083929572.1

82. Dihydroneopterin aldolase reversible, EC 4.1.2.25
   Dihydroneopterin <=> 6-hydroxymethyl dihydropterin + Glycolaldehyde  (cytosol)
   Genes: WP_020522999.1

83. 6-hydroxymethyl-dihydropterin pyrophosphokinase, EC 2.7.6.3
   6-hydroxymethyl dihydropterin + ATP => 6-hydroxymethyl-dihydropterin pyrophosphate + AMP + H+  (cytosol)

84. GTP cyclohydrolase II (25drapp), EC 3.5.4.25
   GTP + 3 H2O => 2,5-Diamino-6-(ribosylamino)-4-(3H)-pyrimidinone 5'-phosphate + Formate + 2 H+ + Diphosphate  (cytosol)
   Genes: WP_020522484.1

85. Diaminohydroxyphosphoribosylaminopryrimidine deaminase (25drapp), EC 3.5.4.26
   2,5-Diamino-6-(ribosylamino)-4-(3H)-pyrimidinone 5'-phosphate + H+ + H2O => 5-Amino-6-(5'-phosphoribosylamino)uracil + Ammonium  (cytosol)
   Genes: WP_020520017.1

86. 5-amino-6-(5-phosphoribosylamino)uracil reductase, EC 1.1.1.193
   5-Amino-6-(5'-phosphoribosylamino)uracil + H+ + Nicotinamide adenine dinucleotide phosphate - reduced => 5-Amino-6-(5'-phosphoribitylamino)uracil + Nicotinamide adenine dinucleotide phosphate  (cytosol)
   Genes: WP_020518935.1 or WP_020520017.1 or WP_020521846.1

87. Pyrimidine phosphatase, EC 3.1.3.-
   5-Amino-6-(5'-phosphoribitylamino)uracil + H2O => 4-(1-D-Ribitylamino)-5-aminouracil + Phosphate  (cytosol)

88. GTP diphosphokinase, EC 2.7.6.5
   ATP + GTP => AMP + Guanosine 3'-diphosphate 5'-triphosphate + H+  (cytosol)
   Genes: WP_020519967.1

89. Guanosine 3'-diphosphate 5'-triphosphate 3'-diphosphatase, EC 3.1.7.2
   Guanosine 3'-diphosphate 5'-triphosphate + H2O => GTP + Diphosphate  (cytosol)
   Genes: WP_020520321.1

90. Guanosine-5'-triphosphate,3'-diphosphate diphosphatase, EC 3.6.1.40
   Guanosine 3'-diphosphate 5'-triphosphate + H2O => H+ + Phosphate + Guanosine 3',5'-bis(diphosphate)  (cytosol)
   Genes: WP_020520592.1

91. Guanosine-3',5'-bis(diphosphate) 3'-diphosphatase, EC 3.1.7.2
   H2O + Guanosine 3',5'-bis(diphosphate) => GDP + Diphosphate  (cytosol)
   Genes: WP_020520321.1

92. Hydroxymethylpyrimidine kinase (ATP), EC 2.7.1.49
   4-Amino-5-hydroxymethyl-2-methylpyrimidine + ATP => 4-Amino-2-methyl-5-phosphomethylpyrimidine + ADP + H+  (cytosol)
   Genes: WP_020520443.1

93. Isochorismate synthase, EC 5.4.4.2
   Chorismate <=> Isochorismate  (cytosol)

94. Isochorismatase, EC 3.3.2.1
   H2O + Isochorismate => 2,3-Dihydro-2,3-dihydroxybenzoate + Pyruvate  (cytosol)

95. 2,3-dihydro-2,3-dihydroxybenzoate dehydrogenase, EC 1.3.1.28
   2,3-Dihydro-2,3-dihydroxybenzoate + Nicotinamide adenine dinucleotide <=> 2,3-Dihydroxybenzoate + H+ + Nicotinamide adenine dinucleotide - reduced  (cytosol)
   Genes: WP_020525050.1

96. 2,3-dihydroxybenzoate adenylate synthase, EC 2.7.7.58
   2,3-Dihydroxybenzoate + ATP + H+ => (2,3-Dihydroxybenzoyl)adenylate + Diphosphate  (cytosol)
   Genes: WP_051104776.1

97. Enterochelin synthase
   3 (2,3-Dihydroxybenzoyl)adenylate + 3 L-seryl-AMP => 6 AMP + Enterochelin + 9 H+  (cytosol)
   Genes: WP_020522177.1

98. Lipoyl(octanoyl) transferase
   H+ + Octanoyl-ACP (n-C8:0ACP) => Acyl carrier protein + Octanoate (protein bound)  (cytosol)
   Genes: WP_026208415.1

99. Lipoate synthase
   [4Fe-4S] iron-sulfur cluster + 2 S-Adenosyl-L-methionine + H+ + Nicotinamide adenine dinucleotide + Octanoate (protein bound) => [2Fe-2S] iron-sulfur cluster + 2 5'-Deoxyadenosine + 2 Fe2+ + Lipoate (protein bound) + 2 L-Methionine + Nicotinamide adenine dinucleotide - reduced  (cytosol)
   Genes: WP_020521387.1

100. Biotin synthase
   [2Fe-2S] iron-sulfur cluster + S-Adenosyl-L-methionine + Dethiobiotin => [2Fe-1S] desulfurated iron-sulfur cluster + Biotin + 5'-Deoxyadenosine + H+ + L-Methionine  (cytosol)

101. ISC [2Fe-2S] regeneration
   [2Fe-1S] desulfurated iron-sulfur cluster + IscS with bound sulfur + IscU scaffold protein => 4 H+ + IscS sulfur acceptor protein + IscU with bound [2Fe-2S] cluster  (cytosol)
   Genes: WP_020521152.1 and WP_020523259.1

102. ISC Cysteine desulfuration
   L-Cysteine + IscS sulfur acceptor protein => L-Alanine + IscS with bound sulfur  (cytosol)
   Genes: WP_020523259.1 or WP_020523639.1

103. ISC [2Fe-2S] Synthesis II
   Flavin adenine dinucleotide reduced + 2 Fe2+ + 2 IscS with bound sulfur + IscU with bound [2Fe-2S] cluster => Flavin adenine dinucleotide oxidized + 6 H+ + 2 IscS sulfur acceptor protein + IscU with two bound [2Fe-2S] clusters  (cytosol)
   Genes: WP_020521152.1 and WP_020523259.1

104. ISC [4Fe-4S] Reduction
   Flavin adenine dinucleotide reduced + 2 H+ + IscU with two bound [2Fe-2S] clusters => Flavin adenine dinucleotide oxidized + IscU with bound [4Fe-4S] cluster  (cytosol)
   Genes: WP_020521152.1 and WP_020523259.1

105. ISC [4Fe-4S] Transfer
   4 H+ + IscU with bound [4Fe-4S] cluster => [4Fe-4S] iron-sulfur cluster + IscU scaffold protein  (cytosol)
   Genes: WP_020521152.1 and WP_020523259.1

106. ISC [2Fe-2S] Transfer
   4 H+ + IscU with bound [2Fe-2S] cluster => [2Fe-2S] iron-sulfur cluster + IscU scaffold protein  (cytosol)
   Genes: WP_020521152.1 and WP_020523259.1

107. 5'-deoxyadenosine nuclosidase
   5'-Deoxyadenosine + H2O => 5'-deoxyribose + Adenine  (cytosol)

108. Ferrochelatase, EC 4.99.1.1
   Fe2+ + Protoporphyrin => 2 H+ + Protoheme  (cytosol)
   Genes: WP_020521077.1

109. Sirohydrochlorin ferrochelatase, EC 4.99.1.4
   Fe2+ + Sirohydrochlorin => 3 H+ + Siroheme  (cytosol)
   Genes: WP_020520926.1

110. 3-methyl-2-oxobutanoate hydroxymethyltransferase, EC 2.1.2.11
   3-Methyl-2-oxobutanoate + H2O + 5,10-Methylenetetrahydrofolate => 2-Dehydropantoate + 5,6,7,8-Tetrahydrofolate  (cytosol)
   Genes: WP_020523323.1

111. 2-dehydropantoate 2-reductase, EC 1.1.1.169
   2-Dehydropantoate + H+ + Nicotinamide adenine dinucleotide phosphate - reduced => Nicotinamide adenine dinucleotide phosphate + (R)-Pantoate  (cytosol)
   Genes: WP_020519905.1

112. NAD diphosphatase, EC 3.6.1.9
   H2O + Nicotinamide adenine dinucleotide => AMP + 2 H+ + NMN  (cytosol)
   Genes: WP_020519677.1 or WP_020524501.1 or WP_083929629.1

113. NMN nucleosidase, EC 3.2.2.14
   H2O + NMN => H+ + Nicotinamide + Alpha-D-Ribose 5-phosphate  (cytosol)

114. Nicotinamidase, EC 3.5.1.19
   H2O + Nicotinamide => Nicotinate + Ammonium  (cytosol)
   Genes: WP_020521683.1 or WP_020525423.1

115. Nicotinic acid mononucleotide pyrophosphorylase, EC 6.3.4.21
   ATP + H2O + Nicotinate + 5-Phospho-alpha-D-ribose 1-diphosphate => ADP + Nicotinate D-ribonucleotide + Phosphate + Diphosphate  (cytosol)
   Genes: WP_020525424.1

116. NAD kinase, EC 2.7.1.23
   ATP + Nicotinamide adenine dinucleotide => ADP + H+ + Nicotinamide adenine dinucleotide phosphate  (cytosol)
   Genes: WP_020521763.1

117. NAD synthase (nh3), EC 6.3.1.5
   ATP + Deamino-NAD+ + Ammonium => AMP + H+ + Nicotinamide adenine dinucleotide + Diphosphate  (cytosol)
   Genes: WP_020523324.1 or WP_020524512.1

118. Ribosylnicotinamide kinase, EC 2.7.1.22
   ATP + N Ribosylnicotinamide C11H15N2O5 => ADP + H+ + NMN  (cytosol)
   Genes: WP_026208121.1

119. (L-seryl)adenylate synthase
   ATP + H+ + L-Serine <=> Diphosphate + L-seryl-AMP  (cytosol)
   Genes: WP_020524170.1

120. O-succinylbenzoate-CoA synthase, EC 4.2.1.113
   2-Succinyl-6-hydroxy-2,4-cyclohexadiene-1-carboxylate => H2O + O-Succinylbenzoate  (cytosol)
   Genes: WP_020524928.1

121. O-succinylbenzoate-CoA ligase, EC 6.2.1.26
   ATP + Coenzyme A + O-Succinylbenzoate => AMP + Diphosphate + O-Succinylbenzoyl-CoA  (cytosol)
   Genes: WP_020519560.1

122. Naphthoate synthase, EC 4.1.3.36
   O-Succinylbenzoyl-CoA => Coenzyme A + 1,4-Dihydroxy-2-naphthoate  (cytosol)
   Genes: WP_020525646.1

123. Coproporphyrinogen oxidase (O2 required), EC 1.3.3.3
   Coproporphyrinogen III + 2 H+ + O2 => 2 CO2 + 2 H2O + Protoporphyrinogen IX  (cytosol)
   Genes: WP_020522272.1 or WP_083929668.1

124. Protoporphyrinogen oxidase (aerobic), EC 1.3.3.4
   1.5 O2 + Protoporphyrinogen IX => 3 H2O + Protoporphyrin  (cytosol)
   Genes: WP_026208732.1 or WP_040390951.1

125. Oxygen Independent coproporphyrinogen-III oxidase, EC 1.3.99.22
   2 S-Adenosyl-L-methionine + Coproporphyrinogen III => 2 CO2 + 2 5'-Deoxyadenosine + 2 L-Methionine + Protoporphyrinogen IX  (cytosol)
   Genes: WP_083929668.1

126. Glutamate-1-semialdehyde aminotransferase, EC 5.4.3.8
   L-Glutamate 1-semialdehyde <=> 5-Amino-4-oxopentanoate  (cytosol)
   Genes: WP_020522462.1

127. Porphobilinogen synthase, EC 4.2.1.24
   2 5-Amino-4-oxopentanoate => H+ + 2 H2O + Porphobilinogen  (cytosol)
   Genes: WP_020520568.1

128. Hydroxymethylbilane synthase, EC 4.3.1.8
   H2O + 4 Porphobilinogen => Hydroxymethylbilane + 4 Ammonium  (cytosol)
   Genes: WP_020520570.1

129. Uroporphyrinogen-III synthase, EC 4.2.1.75
   Hydroxymethylbilane => H2O + Uroporphyrinogen III  (cytosol)
   Genes: WP_020520569.1

130. Uroporphyrinogen methyltransferase, EC 2.1.1.107
   2 S-Adenosyl-L-methionine + Uroporphyrinogen III => 2 S-Adenosyl-L-homocysteine + Dihydrosirohydrochlorin + H+  (cytosol)
   Genes: WP_020520926.1

131. Sirohydrochlorin dehydrogenase (NAD), EC 1.3.1.76
   Dihydrosirohydrochlorin + Nicotinamide adenine dinucleotide => H+ + Nicotinamide adenine dinucleotide - reduced + Sirohydrochlorin  (cytosol)
   Genes: WP_020520926.1

132. SHCHD3
   Dihydrosirohydrochlorin + Nicotinamide adenine dinucleotide => H+ + Nicotinamide adenine dinucleotide - reduced + Sirohydrochlorin 2  (cytosol)
   Genes: WP_020520926.1

133. Uroporphyrinogen decarboxylase (uroporphyrinogen III), EC 4.1.1.37
   4 H+ + Uroporphyrinogen III => 4 CO2 + Coproporphyrinogen III  (cytosol)
   Genes: WP_020523628.1

134. Glutamyl-tRNA reductase, EC 1.2.1.70
   L-Glutamyl-tRNA(Glu) + H+ + Nicotinamide adenine dinucleotide phosphate - reduced => L-Glutamate 1-semialdehyde + Nicotinamide adenine dinucleotide phosphate + TRNA (Glu)  (cytosol)
   Genes: WP_020520571.1

135. Glutamyl-tRNA synthetase, EC 6.1.1.24
   ATP + L-Glutamate + TRNA (Glu) => AMP + L-Glutamyl-tRNA(Glu) + Diphosphate  (cytosol)
   Genes: WP_020525243.1 or WP_083929497.1

Genes: WP_020520631.1, WP_020523087.1, WP_020519529.1, WP_020520418.1, WP_020519987.1, WP_085952217.1, WP_020519730.1, WP_020524073.1, WP_020523650.1, WP_020523885.1, WP_020520442.1, WP_020518935.1, WP_020520017.1, WP_020521846.1, WP_020523012.1, WP_020523015.1, WP_020521865.1, WP_020524141.1, WP_020525901.1, WP_020522272.1, WP_083929668.1, WP_020520677.1, WP_020522484.1, WP_020525050.1, WP_051104776.1, WP_020522309.1, WP_020522452.1, WP_083929553.1, WP_020522999.1, WP_020520034.1, WP_083929593.1, WP_020521276.1, WP_020522065.1, WP_083929448.1, WP_020521208.1, WP_020525702.1, WP_020519567.1, WP_026208778.1, WP_083929572.1, WP_020520381.1, WP_020521319.1, WP_020521754.1, WP_020525694.1, WP_040390800.1, WP_020519905.1, WP_020523419.1, WP_020523590.1, WP_020524831.1, WP_020522177.1, WP_026209152.1, WP_020525675.1, WP_020521077.1, WP_026208801.1, WP_020521823.1, WP_020523861.1, WP_085952244.1, WP_020522462.1, WP_020520321.1, WP_020520521.1, WP_020520571.1, WP_020525243.1, WP_083929497.1, WP_020525718.1, WP_026208715.1, WP_020520592.1, WP_020519967.1, WP_020520570.1, WP_020520443.1, WP_020521076.1, WP_020521152.1, WP_020523259.1, WP_020523639.1, WP_020521862.1, WP_020522537.1, WP_026208415.1, WP_020521387.1, WP_026208794.1, WP_040391546.1, WP_026208724.1, WP_020523323.1, WP_020519677.1, WP_020524501.1, WP_083929629.1, WP_020521763.1, WP_020523324.1, WP_020524512.1, WP_020525424.1, WP_020521683.1, WP_020525423.1, WP_020523016.1, WP_020525646.1, WP_020526069.1, WP_020525984.1, WP_020523011.1, WP_020520419.1, WP_020525982.1, WP_020522642.1, WP_026208553.1, WP_020523017.1, WP_020520568.1, WP_020520009.1, WP_083929336.1, WP_083929612.1, WP_026208732.1, WP_040390951.1, WP_020523364.1, WP_083929489.1, WP_020522133.1, WP_020520018.1, WP_020520020.1, WP_026208121.1, WP_020524170.1, WP_020520926.1, WP_020519560.1, WP_020524928.1, WP_020520573.1, WP_020520447.1, WP_051104912.1, WP_020523357.1, WP_020520448.1, WP_020520569.1, WP_020523628.1

Subsystem: Cofactor and Prosthetic Group Biosynthesis